Organism: Solanum tuberosum
Source: MapMan bin assignment (Mercator4 v7, UniTato)

1 (3):
Soltu.DM.07G011940, Soltu.DM.07G011950, Soltu.DM.12G025920

*(DGAT2) (1):
Soltu.DM.02G011030

Cytosolic *(DGAT3) (1):
Soltu.DM.12G002120

MapMan bin: Lipid metabolism > glycerolipid metabolism > triacylglycerol biosynthesis > acyl-CoA:diacylglycerol acyltransferase activities
Identifier: 5.2.2.1
Parent bin: Lipid metabolism > glycerolipid metabolism > triacylglycerol biosynthesis
Child terms with annotated genes: 5 > 2 > 2 > 1 > 1 (3); Lipid metabolism > glycerolipid metabolism > triacylglycerol biosynthesis > acyl-CoA:diacylglycerol acyltransferase activities > acyl-CoA:diacylglycerol acyltransferase *(DGAT2) (1); Lipid metabolism > glycerolipid metabolism > triacylglycerol biosynthesis > acyl-CoA:diacylglycerol acyltransferase activities > cytosolic acyl-CoA:diacylglycerol acyltransferase *(DGAT3) (1)
